# DNA damage response > nonhomologous end-joining (NHEJ) repair > LIG4-XRCC4 ligase complex

Organism: Amborella trichopoda
Source: MapMan bin assignment (PLAZA 5.0)

DNA damage response > nonhomologous end-joining (NHEJ) repair > LIG4-XRCC4 ligase complex > DNA ligase component LIG4 (1):
- ATR0626G236

DNA damage response > nonhomologous end-joining (NHEJ) repair > LIG4-XRCC4 ligase complex > component XRCC4 (1):
ATR0824G049

Identifier: 14.4.3
Parent bin: DNA damage response > nonhomologous end-joining (NHEJ) repair
Child terms with annotated genes: DNA damage response > nonhomologous end-joining (NHEJ) repair > LIG4-XRCC4 ligase complex > DNA ligase component LIG4 (1); DNA damage response > nonhomologous end-joining (NHEJ) repair > LIG4-XRCC4 ligase complex > component XRCC4 (1)
